Sulfur metabolism - Leucobacter tenebrionis
KEGG pathway ltn00920
Organism: Leucobacter tenebrionis (Prokaryotes > Bacteria > Actinomycetota > Leucobacter)
Genes are placed on KEGG's reference pathway by orthology. The organism may not use every step.
Class: Metabolism > Energy metabolism

Cysteine biosynthesis, serine => cysteine (module M00021, complete in this genome)
Step 1: L-Serine => O-Acetyl-L-serine. L-Serine + Acetyl-CoA <=> O-Acetyl-L-serine + CoA (R00586, EC 2.3.1.30). Catalysed by serine O-acetyltransferase: cysE (KVY00_13635).
Step 2: O-Acetyl-L-serine + Hydrogen sulfide => L-Cysteine. O-Acetyl-L-serine + Hydrogen sulfide <=> L-Cysteine + Acetate (R00897, EC 2.5.1.47). Catalysed by cysteine synthase: cysK (KVY00_13640).

Further reactions
- O-Succinyl-L-homoserine + Hydrogen sulfide => Succinate + L-Homocysteine. O-Succinyl-L-homoserine + Hydrogen sulfide <=> L-Homocysteine + Succinate (R01288, EC 2.5.1.48). Catalysed by cystathionine gamma-synthase: KVY00_00705.
- L-Homoserine => O-Succinyl-L-homoserine. Succinyl-CoA + L-Homoserine <=> CoA + O-Succinyl-L-homoserine (R01777, EC 2.3.1.46). Catalysed by homoserine O-acetyltransferase/O-succinyltransferase: KVY00_04400.
- Alkanesulfonate => Sulfite. Alkanesulfonate + Reduced FMN + Oxygen <=> Aldehyde + FMN + Sulfite + H2O (R07210, EC 1.14.14.5). Catalysed by FMN reductase: KVY00_10890.
- Methanesulfonic acid => Sulfite. Methanesulfonic acid + Reduced FMN + Oxygen <=> FMN + Sulfite + H2O + Formaldehyde (R10206, EC 1.14.14.34, 1.14.14.5). Catalysed by FMN reductase: KVY00_10890.

Other genes on the map
- KVY00_01580: aliphatic sulfonate ABC transporter substrate-binding protein [K15553]
- KVY00_01575: ABC transporter permease [K15554]
- KVY00_01585: ABC transporter ATP-binding protein [K15555; EC 7.6.2.14]

Modules complete in this genome
- Cysteine biosynthesis, serine => cysteine (M00021)
